Pathway: Selenocompound metabolism - Caenibius sp. WL
KEGG pathway caen00450
Organism: Caenibius sp. WL (Prokaryotes > Bacteria > Alphaproteobacteria > Caenibius)
The steps and any description are KEGG's general ones. This genome's genes are matched to them by orthology.
Only part of this genome's gene assignments is listed here.
Class: Metabolism > Metabolism of other amino acids

Reactions:
- L-Selenocysteine => L-Alanine + Hydrogen selenide. L-Selenocysteine + Reduced acceptor <=> Hydrogen selenide + L-Alanine + Acceptor (R03599, EC 4.4.1.16). Catalysed by cysteine desulfurase / selenocysteine lyase: K5X80_02495.
- Selenate => Adenylyl selenate. ATP + Selenate <=> Diphosphate + Adenylyl selenate (R04929, EC 2.7.7.4). Catalysed by bifunctional enzyme CysN/CysC: cysN (K5X80_02815); sulfate adenylyltransferase subunit 2: cysD (K5X80_02820).
- L-Selenocysteine => L-Selenocystathionine. O-Phosphorylhomoserine + L-Selenocysteine <=> L-Selenocystathionine + Orthophosphate (R04944, EC 2.5.1.48). Catalysed by cystathionine gamma-synthase: metB (K5X80_04745).
- L-Selenocystathionine => Selenohomocysteine. L-Selenocystathionine + H2O <=> Selenohomocysteine + Ammonia + Pyruvate (R04941, EC 4.4.1.13). Catalysed by cysteine-S-conjugate beta-lyase: metC (K5X80_15015).
- Selenohomocysteine => L-Selenomethionine. Selenohomocysteine + 5-Methyltetrahydropteroyltri-L-glutamate <=> L-Selenomethionine + Tetrahydropteroyltri-L-glutamate (R09365, EC 2.1.1.13). Catalysed by 5-methyltetrahydrofolate--homocysteine methyltransferase: K5X80_03165, metH (K5X80_03170).
- L-Selenomethionine => Selenomethionyl-tRNA(Met). ATP + L-Selenomethionine + tRNA(Met) <=> AMP + Diphosphate + Selenomethionyl-tRNA(Met) (R04773, EC 6.1.1.10). Catalysed by methionyl-tRNA synthetase: metG (K5X80_10175).
- L-Selenocysteine => L-Selenocystathionine. O-Succinyl-L-homoserine + L-Selenocysteine <=> L-Selenocystathionine + Succinate (R04946, EC 2.5.1.48). Catalysed by cystathionine gamma-synthase: metB.
- Selenite => Hydrogen selenide. Hydrogen selenide + 3 NADP+ + 3 H2O <=> Selenite + 3 NADPH + 5 H+ (R03596, EC 1.8.1.9). Catalysed by thioredoxin reductase (NADPH): trxB (K5X80_11545).
- Methylselenic acid => Methaneselenol. 2 NADPH + 2 H+ + Methylselenic acid <=> 2 NADP+ + 2 H2O + Methaneselenol (R09372, EC 1.8.1.9). Catalysed by thioredoxin reductase (NADPH): trxB.
